EMBL GEMs Halobacillus karajensis DSM 14948: Citric Acid Cycle
Organism: Halobacillus karajensis DSM 14948
14 reactions and 16 genes.
The model file names no subsystems; reactions are grouped by the subsystem or pathway that their identifiers have in BiGG, VMH, KEGG or MetaCyc, so a group may be only a fragment of its pathway.

1. Oxoglutarate dehydrogenase (dihydrolipoamide S-succinyltransferase), EC 2.3.1.61
   CoA + S Succinyldihydrolipoamide -> Succinyl-CoA + Dihydrolipoamide  (cytosol)
   Genes: WP_074735104.1

2. Succinyl-CoA synthetase (ADP-forming), EC 6.2.1.5
   ATP + CoA + Succinate <-> ADP + Phosphate + Succinyl-CoA  (cytosol)
   Genes: WP_035505362.1 and WP_074734007.1

3. Fumarase, EC 4.2.1.2
   Fumarate + H2O <-> L-Malate  (cytosol)
   Genes: WP_035510041.1

4. Malate dehydrogenase, EC 1.1.1.37
   L-Malate + NAD+ <-> H+ + NADH + Oxaloacetate  (cytosol)
   Genes: WP_074735929.1

5. Citrate synthase, EC 2.3.3.3
   Acetyl-CoA + H2O + Oxaloacetate -> Citrate + CoA + H+  (cytosol)
   Genes: WP_035509611.1

6. Aconitase, EC 4.2.1.3
   Citrate <-> Isocitrate  (cytosol)
   Genes: WP_035505125.1

7. Aconitase (half-reaction B, Isocitrate hydro-lyase), EC 4.2.1.3
   Cis-Aconitate + H2O <-> Isocitrate  (cytosol)
   Genes: WP_074733248.1

8. Isocitrate dehydrogenase (NADP), EC 1.1.1.42
   Isocitrate + NADP+ <-> 2-Oxoglutarate + CO2 + NADPH  (cytosol)
   Genes: WP_035509609.1

9. 2-Oxogluterate dehydrogenase, EC 2.3.1.61
   2-Oxoglutarate + CoA + NAD+ -> CO2 + NADH + Succinyl-CoA  (cytosol)
   Genes: WP_035505636.1 and WP_074735102.1 and WP_074735104.1

10. 2 oxoglutarate decarboxylase, EC 4.1.1.71
   2-Oxoglutarate + H+ -> CO2 + Succinic semialdehyde  (cytosol)
   Genes: WP_035511375.1

11. Aconitase (half-reaction A, Citrate hydro-lyase), EC 4.2.1.3
   Citrate <-> Cis-Aconitate + H2O  (cytosol)
   Genes: WP_074733248.1

12. Malate dehydrogenase (ubiquinone 8 as acceptor)
   L-Malate + Ubiquinone-8 -> Oxaloacetate + Ubiquinol-8  (cytosol)
   Genes: WP_035507223.1

13. Malate dehydrogenase (menaquinone 8 as acceptor)
   L-Malate + Menaquinone 8 -> Menaquinol 8 + Oxaloacetate  (cytosol)
   Genes: WP_035507223.1

14. Succinate dehydrogenase, EC 1.3.5.1
   FADH2 + Fumarate -> FAD + Succinate  (cytosol)
   Genes: WP_035509514.1 and WP_035509519.1 and WP_074733403.1

Genes: WP_035505125.1, WP_074733248.1, WP_074735104.1, WP_035505636.1, WP_074735102.1, WP_035509611.1, WP_035510041.1, WP_035509609.1, WP_074735929.1, WP_035507223.1, WP_035511375.1, WP_035509514.1, WP_035509519.1, WP_074733403.1, WP_035505362.1, WP_074734007.1